Pathway: Biosynthesis of various plant secondary metabolites - Paracoccus yeei
KEGG pathway pye00999
Organism: Paracoccus yeei (Prokaryotes > Bacteria > Alphaproteobacteria > Paracoccus)
Genes are placed on KEGG's reference pathway by orthology. The organism may not use every step.
Class: Metabolism > Biosynthesis of other secondary metabolites

## Reactions
* L-Methionine => S-Adenosyl-L-methionine. Orthophosphate + Diphosphate + S-Adenosyl-L-methionine <=> ATP + L-Methionine + H2O (R00177, EC 2.5.1.6). Catalysed by S-adenosylmethionine synthetase: A6J80_05470.
* 3-Dehydroshikimate => 3,5-Dehydroshikimate. 3-Dehydroshikimate + NADP+ <=> 3,5-Dehydroshikimate + NADPH + H+ (R12885, EC 1.1.1.25). Catalysed by shikimate dehydrogenase: A6J80_09580, A6J80_13580.

## Compounds on the reference map, across all species
S-Adenosyl-L-methionine; Acetyl-CoA; Oxaloacetate; L-Aspartate; L-Methionine; Phosphoenolpyruvate; L-Tryptophan; L-Phenylalanine; L-Tyrosine; Malonyl-CoA; Anthranilate; Agmatine; p-Coumaroyl-CoA; Chorismate; Prephenate; Caffeoyl-CoA; Geranylgeranyl diphosphate; Feruloyl-CoA; trans-Cinnamate; trans,trans-Farnesyl diphosphate; Indole; Shikimate; Coniferyl alcohol; Squalene; Bergaptol; Xanthotoxol; (S)-2,3-Epoxysqualene; 1-O-Galloyl-beta-D-glucose; 3-(2-Hydroxyphenyl)propanoate; Gallate; Scopolin; Bergapten; Scopoletin; trans-2-Hydroxycinnamate; Xanthotoxin; Isopimpinellin; Dihydrocoumarin; 3-Dehydroshikimate; 5-Hydroxyxanthotoxin; Indoleglycerol phosphate; p-Coumaroylagmatine; Pentagalloylglucose; DIMBOA-glucoside; trans-beta-D-Glucosyl-2-hydroxycinnamate; Nicotianamine; (+)-Pinoresinol; cis-2-Hydroxycinnamate; cis-beta-D-Glucosyl-2-hydroxycinnamate; Coumarin; Zeaxanthin; Dronabinol; Cannabidiol; Gramine; Hordatine A; Hordatine B; Crocetin; Crocin; beta-Amyrin; Echinocystic acid; Ginsenoside Rg1; Quillaic acid; Angelicin; Esculetin; Fraxetin; Marmesin; Psoralen; Scoparone; Umbelliferone; Deoxypodophyllotoxin; Dihydroanhydropodorhizol; Lariciresinol; Matairesinol; Cannabidiolic acid; Podophyllotoxin; 3-Hydroxyindolin-2-one; Indolin-2-one; 2'-Deoxymugineic acid; 3''-Deamino-3''-oxonicotianamine; Mugineic acid; 3-Epihydroxymugineic acid; 3-Epihydroxy-2'-deoxymugineic acid; HBOA; DIBOA; DIBOA-glucoside; Picrocrocin; Safranal; Oleanolic acid; trans-Crocetin (beta-D-glucosyl) (beta-D-gentibiosyl) ester; TRIBOA-glucoside; Isoscopoletin; Osthenol; Demethylsuberosin; Secoisolariciresinol; Feruloylagmatine; (+)-Columbianetin; Crocetin dialdehyde; (3S)-3-Hydroxycyclocitral; Dammarenediol-II; beta-D-Glucosyl crocetin; Bis(beta-D-glucosyl) crocetin; beta-D-Gentiobiosyl crocetin; Cannabigerolate; 3,5,7-Trioxododecanoyl-CoA; 2,4-Dihydroxy-6-pentylbenzoate; (-)-Lariciresinol; (-)-Pinoresinol; (+)-Secoisolariciresinol; Ginsenoside Rb1; Protopanaxadiol; Protopanaxatriol; Ginsenoside Rd; Ginsenoside Rg3; Ginsenoside F2; Ginsenoside F1; beta-Citraurin; Bursehernin; (-)-5'-Demethylyatein; Pluviatolide; 6-Hydroxyferuloyl-CoA; 3-(Aminomethyl)indole; (1H-Indol-3-yl)-N-methylmethanamine; Delta9-Tetrahydrocannabinolate; Sideretin; 2,4-Dihydroxycinnamoyl-CoA; Ginsenoside C-K; (20S)-Ginsenoside Rh2; Ginsenoside Rh1; Bergamottin; Epoxybergamottin; 6',7'-Dihydroxybergamottin; 3,5-Dehydroshikimate; 5,8-Dihydroxypsoralen; 8-Hydroxybergapten; 6,7,8-Trihydroxycoumarin; Quillaic acid 3-O-beta-D-glucuronide; Quillaic acid 3-O-beta-D-galactosyl-1,2-beta-D-glucuronide; Quillaic acid 3-O-beta-D-xylosyl-1,3-(beta-D-galactosyl-1,2)-beta-D-glucuronide; Quillaic acid 3-O-alpha-L-rhamnosyl-1,3-(beta-D-galactosyl-1,2)-beta-D-glucuronide; Quillaic acid 3-O-beta-D-xylosyl-1,3-(beta-D-galactosyl-1,2)-beta-D-glucuronide-28-O-beta-D-fucoside; Quillaic acid 3-O-alpha-L-rhamnosyl-1,3-(beta-D-galactosyl-1,2)-beta-D-glucuronide-28-O-beta-D-fucoside; Quillaic acid 3-O-beta-D-xylosyl-1,3-(beta-D-galactosyl-1,2)-beta-D-glucuronide-28-O-alpha-L-rhamnosyl-1,2-beta-D-fucoside; Quillaic acid 3-O-alpha-L-rhamnosyl-1,3-(beta-D-galactosyl-1,2)-beta-D-glucuronide-28-O-alpha-L-rhamnosyl-1,2-beta-D-fucoside; Quillaic acid 3-O-beta-D-xylosyl-1,3-(beta-D-galactosyl-1,2)-beta-D-glucuronide-28-O-beta-D-xylosyl-1,4-alpha-L-rhamnosyl-1,2-beta-D-fucoside; Quillaic acid 3-O-alpha-L-rhamnosyl-1,3-(beta-D-galactosyl-1,2)-beta-D-glucuronide-28-O-beta-D-xylosyl-1,4-alpha-L-rhamnosyl-1,2-beta-D-fucoside; Quillaic acid 3-O-beta-D-xylosyl-1,3-(beta-D-galactosyl-1,2)-beta-D-glucuronide-28-O-beta-D-xylosyl-1,3-beta-D-xylosyl-1,4-alpha-L-rhamnosyl-1,2-beta-D-fucoside; Quillaic acid 3-O-alpha-L-rhamnosyl-1,3-(beta-D-galactosyl-1,2)-beta-D-glucuronide-28-O-beta-D-xylosyl-1,3-beta-D-xylosyl-1,4-alpha-L-rhamnosyl-1,2-beta-D-fucoside; Quillaic acid 3-O-beta-D-xylosyl-1,3-(beta-D-galactosyl-1,2)-beta-D-glucuronide-28-O-beta-D-apiosyl-1,3-beta-D-xylosyl-1,4-alpha-L-rhamnosyl-1,2-beta-D-fucoside; Quillaic acid 3-O-alpha-L-rhamnosyl-1,3-(beta-D-galactosyl-1,2)-beta-D-glucuronide-28-O-beta-D-apiosyl-1,3-beta-D-xylosyl-1,4-alpha-L-rhamnosyl-1,2-beta-D-fucoside; Quillaic acid 3-O-beta-D-xylosyl-1,3-(beta-D-galactosyl-1,2)-beta-D-glucuronide 28-O-beta-D-apiosyl-1,3-beta-D-xylosyl-1,4-(beta-D-glucosyl-1,3)-alpha-L-rhamnosyl-1,2-(alpha-L-rhamnosyl-1,3)-4-O-acetyl-beta-D-fucoside

## Related pathways
* Glycolysis / Gluconeogenesis; Citrate cycle (TCA cycle); Cysteine and methionine metabolism; Phenylalanine, tyrosine and tryptophan biosynthesis; Terpenoid backbone biosynthesis
